753.27 (emmamglass/PATHGENN): Propanoate metabolism
Organism: Pasteurella canis
6 reactions and 7 genes.
The model file names no subsystems; reactions are grouped by the subsystem or pathway that their identifiers have in BiGG, VMH, KEGG or MetaCyc, so a group may be only a fragment of its pathway.
The model names genes by KEGG entries, such as bhud:A6A11_07110. These are probably homologs, not this organism's own genes.

- CoA + 2-Oxobutyrate ⇌ Propionyl-CoA + Formate in the cytosol. 2-Oxobutanoate formate lyase (EC 2.3.1.-, 2.3.1.54), encoded by bhud:A6A11_07110 or pdag:4362423_00369.
- Phosphate + Propionyl-CoA ⇌ Propionyl phosphate + CoA in the cytosol. PTAALT-RXN (EC 2.3.1.-, 2.3.1.222, 2.3.1.8), encoded by pmu:PM0705.
- Propionate + ATP ⇌ ADP + Propionyl phosphate in the cytosol. ATP:propanoate phosphotransferase (EC 2.7.2.1, 2.7.2.15), encoded by pmu:PM0704.
- cis-2-Methylaconitate + H2O ⇌ Methylisocitrate in the cytosol. 2-Methylisocitrate Dehydratase (EC 4.2.1.99), encoded by pdag:4362423_01146.
- Glycerone-phosphate → Phosphate + 2-Oxopropanal in the cytosol. Glycerone-Phosphate Phosphate-Lyase (Methylglyoxal-Forming) (EC 4.2.3.3), encoded by pmu:PM0394.
- NADPH + H+ + 2-Oxopropanal ⇌ Acetol + NADP in the cytosol. R02528 (EC 1.1.1.-), encoded by pmu:PM0149.

Genes: pmu:PM0149, bhud:A6A11_07110, pdag:4362423_00369, pdag:4362423_01146, pmu:PM0394, pmu:PM0705, pmu:PM0704